Regulon: Csa00382s260 targets
Species: Camelina sativa
Database: PlantRegMap
Method: promoter motif matches that lie in conserved elements or pass the FunTFBS conservation filter

Targets with a functional binding site (FunTFBS) (139):
BZIP3, Csa00879s010, Csa01g002620, Csa01g012820, Csa01g013280, Csa01g015610, Csa01g016320, Csa01g017770, Csa01g019710, Csa01g020390, Csa01g022120, Csa01g024710, Csa01g030880, Csa01g031210, Csa01g032570, Csa02g018770, Csa02g055060, Csa02g057750, Csa02g064130, Csa02g064140, Csa02g073470, Csa03g010290, Csa03g014900, Csa03g021150, Csa04g006540,
Csa04g046180, Csa04g050400, Csa04g053670, Csa04g053880, Csa04g059340, Csa05g007140, Csa05g008810, Csa05g017020, Csa05g017180, Csa05g080120, Csa06g002100, Csa06g015350, Csa06g024690, Csa06g028870, Csa06g039510, Csa06g043830, Csa06g048910, Csa07g007510, Csa07g033500, Csa07g033820, Csa07g050790, Csa07g051910, Csa07g052300, Csa07g052530, Csa07g063630,
Csa07g065170, Csa08g005860, Csa08g029900, Csa08g037600, Csa08g053490, Csa08g061610, Csa09g015950, Csa09g015960, Csa09g039770, Csa09g086170, Csa09g094090, Csa10g002590, Csa10g004450, Csa10g007970, Csa10g007980, Csa10g015790, Csa10g034830, Csa10g040440, Csa10g047430, Csa10g047440, Csa10g050160, Csa11g005010, Csa11g008750, Csa11g014180, Csa11g017120,
Csa11g057250, Csa11g057260, Csa11g057270, Csa11g059070, Csa11g060200, Csa11g060210, Csa11g064060, Csa11g083960, Csa11g088590, Csa11g091500, Csa11g091830, Csa12g002670, Csa12g004700, Csa12g008230, Csa12g009460, Csa12g018150, Csa12g024840, Csa12g063080, Csa12g079900, Csa13g002060, Csa13g008410, Csa13g026120, Csa13g037880, Csa13g044750, Csa14g001160,
Csa14g017400, Csa14g021620, Csa15g003620, Csa15g009770, Csa15g016850, Csa15g018410, Csa15g023060, Csa15g051600, Csa15g074220, Csa16g027950, Csa16g028230, Csa16g034580, Csa16g043550, Csa16g056450, Csa17g001270, Csa17g010300, Csa17g023090, Csa18g002170, Csa18g026850, Csa18g031670, Csa18g031680, Csa18g038930, Csa19g004900, Csa19g008370, Csa19g011820,
Csa19g023960, Csa19g026610, Csa19g043480, Csa19g053790, Csa19g053930, Csa19g054140, Csa20g002260, Csa20g008640, Csa20g015460, Csa20g043760, Csa20g057460, Csa20g082130, HB6, PUB38
